AGORA2 Selenomonas noxia F0398: Glycerophospholipid metabolism
Organism: Selenomonas noxia F0398
90 reactions and 8 genes.

1. 14-methyl-hexa-decanoyl-ACP[acyl-carrier-protein] transferase, EC 2.3.1.180
   14-methyl-hexa-decanoyl-ACP + CoA <=> acyl carrier protein + fa12coa,Anteiso-C17:0 CoA Anteisoheptadecanoyl-CoA  (cytosol)
   Genes: HMPREF9432_RS09720
   MetaNetX MNXR53361

2. 2-methylbutanoyl-CoA[acyl-carrier-protein] transferase, EC 2.3.1.180
   2-methylbutanoyl-CoA(4-) + acyl carrier protein <=> 2-methylbutanoyl-ACP,2-methylbutyryl-ACP + CoA  (cytosol)
   Genes: HMPREF9432_RS09720
   MetaNetX MNXR53357

3. 12-methyl-tetra-decanoyl-ACP[acyl-carrier-protein] transferase, EC 2.3.1.180
   12-methyl-tetra-decanoyl-ACP + CoA <=> acyl carrier protein + fa4coa,Anteiso-C15:0 CoA Anteisopentadecanoyl-CoA  (cytosol)
   Genes: HMPREF9432_RS09720
   MetaNetX MNXR53360

4. 2-methylpropionyl-CoA[acyl-carrier-protein] transferase, EC 2.3.1.180
   acyl carrier protein + isobutyryl-CoA(4-) <=> 2-methylpropionyl-ACP,isobutyryl-ACP + CoA  (cytosol)
   Genes: HMPREF9432_RS09720
   MetaNetX MNXR53359

5. 14-methyl-pentadecanoyl-ACP[acyl-carrier-protein] transferase, EC 2.3.1.180
   14-methyl-pentadecanoyl-ACP + CoA <=> acyl carrier protein + fa6coa,Iso-C16:0 CoA Isohexadecanoyl-CoA  (cytosol)
   Genes: HMPREF9432_RS09720
   MetaNetX MNXR53365

6. 15-methyl-hexa-decanoyl-ACP[acyl-carrier-protein] transferase, EC 2.3.1.180
   15-methyl-hexa-decanoyl-ACP + CoA <=> acyl carrier protein + fa11coa, Iso-C17:0 CoA Isoheptadecanoyl-CoA  (cytosol)
   Genes: HMPREF9432_RS09720
   MetaNetX MNXR53363

7. 13-methyl-tetra-decanoyl-ACP[acyl-carrier-protein] transferase, EC 2.3.1.180
   13-methyl-tetra-decanoyl-ACP + CoA <=> acyl carrier protein + fa3coa,Iso-C15:0 CoA Isopentadecanoyl-CoA  (cytosol)
   Genes: HMPREF9432_RS09720
   MetaNetX MNXR53362

8. 12-methyl-tridecanoyl-ACP[acyl-carrier-protein] transferase, EC 2.3.1.180
   12-methyl-tridecanoyl-ACP + CoA <=> acyl carrier protein + fa1coa,Iso-C14:0 CoA Isotetradecanoyl-CoA  (cytosol)
   Genes: HMPREF9432_RS09720
   MetaNetX MNXR53364

9. 3-methylbutanoyl-CoA[acyl-carrier-protein] transferase, EC 2.3.1.180
   acyl carrier protein + Isovaleryl-CoA <=> 3-methylbutanoyl-ACP,isovaleryl-ACP + CoA  (cytosol)
   Genes: HMPREF9432_RS09720
   MetaNetX MNXR53358

10. hexadecanoyl-ACP[acyl-carrier-protein] transferase, EC 2.3.1.180
   CoA + Palmitoyl-ACP (n-C16:0ACP) <=> acyl carrier protein + Palmitoyl-CoA (n-C16:0CoA)  (cytosol)
   Genes: HMPREF9432_RS09720
   MetaNetX MNXR78083

11. stearyl-ACP[acyl-carrier-protein] transferase, EC 2.3.1.180
   CoA + Octadecanoyl-ACP (n-C18:0ACP) <=> acyl carrier protein + Stearoyl-CoA (n-C18:0CoA)  (cytosol)
   Genes: HMPREF9432_RS09720
   MetaNetX MNXR53368

12. tetradecanoyl-ACP[acyl-carrier-protein] transferase, EC 2.3.1.180
   CoA + Myristoyl-ACP (n-C14:0ACP) <=> acyl carrier protein + Tetradecanoyl-CoA (n-C14:0CoA)  (cytosol)
   Genes: HMPREF9432_RS09720
   MetaNetX MNXR53366

13. myristoyl-1-acylglycerol-3-phosphate O-acyltransferase, EC 2.3.1.51
   1-tetradecanoyl-sn-glycerol 3-phosphate + Tetradecanoyl-CoA (n-C14:0CoA) => CoA + 1,2-ditetradecanoyl-sn-glycerol 3-phosphate  (cytosol)
   Genes: HMPREF9432_RS04390
   MetaNetX MNXR94333

14. CDP-diacylglycerol synthetase (n-C14:0), EC 2.7.7.41
   CTP + H+ + 1,2-ditetradecanoyl-sn-glycerol 3-phosphate => CDP-1,2-ditetradecanoylglycerol + Diphosphate  (cytosol)
   Genes: HMPREF9432_RS05805
   MetaNetX MNXR82152

15. Phosphatidylserine syntase (n-C14:0), EC 2.7.8.8
   CDP-1,2-ditetradecanoylglycerol + L-serine => CMP + H+ + phosphatidylserine (ditetradecanoyl, n-C14:0)  (cytosol)
   Genes: HMPREF9432_RS08975
   MetaNetX MNXR69813

16. Phosphatidylserine decarboxylase (n-C14:0), EC 4.1.1.65
   H+ + phosphatidylserine (ditetradecanoyl, n-C14:0) => CO2 + phosphatidylethanolamine (ditetradecanoyl, n-C14:0)  (cytosol)
   Genes: HMPREF9432_RS08980
   MetaNetX MNXR69802

17. stearoyl-1-acylglycerol-3-phosphate O-acyltransferase, EC 2.3.1.51
   1-octadecanoyl-sn-glycerol 3-phosphate + Stearoyl-CoA (n-C18:0CoA) => CoA + 1,2-dioctadecanoyl-sn-glycerol 3-phosphate  (cytosol)
   Genes: HMPREF9432_RS04390
   MetaNetX MNXR94334

18. cardiolipin hydrolase periplasm n C18 0
   H+ + 1,2-dioctadecanoyl-sn-glycerol 3-phosphate + Phosphatidylglycerol (dioctadecanoyl, n-C18:0) => cardiolipin (tetraoctadecanoyl, n-C18:0) + H2O  (cytosol)
   MetaNetX MNXR82010

19. stearoyl-cardiolipin synthase, EC 2.7.8.-
   2 Phosphatidylglycerol (dioctadecanoyl, n-C18:0) <=> cardiolipin (tetraoctadecanoyl, n-C18:0) + Glycerol  (cytosol)
   MetaNetX MNXR80555

20. anteisoheptadecanoyl-cardiolipin synthase, EC 2.7.8.-
   2 Phosphatidylglycerol (14-methyl-hexadecanoyl, anteiso-C17) <=> cardiolipin (14-methyl-hexadecanoyl, anteiso-C17) + Glycerol  (cytosol)
   MetaNetX MNXR80557

21. isoheptadecanoyl-cardiolipin synthase, EC 2.7.8.-
   2 Phosphatidylglycerol (15-methyl-hexadecanoyl, iso-C17) <=> cardiolipin (15-methyl-hexadecanoyl, iso-C17) + Glycerol  (cytosol)
   MetaNetX MNXR80556

22. CDP-diacylglycerol synthetase (n-C18:0), EC 2.7.7.41
   CTP + H+ + 1,2-dioctadecanoyl-sn-glycerol 3-phosphate => CDP-1,2-dioctadecanoylglycerol + Diphosphate  (cytosol)
   Genes: HMPREF9432_RS05805
   MetaNetX MNXR82154

23. Phosphatidylserine syntase (n-C18:0), EC 2.7.8.8
   CDP-1,2-dioctadecanoylglycerol + L-serine => CMP + H+ + phosphatidylserine (dioctadecanoyl, n-C18:0)  (cytosol)
   Genes: HMPREF9432_RS08975
   MetaNetX MNXR69817

24. Phosphatidylserine decarboxylase (n-C18:0), EC 4.1.1.65
   H+ + phosphatidylserine (dioctadecanoyl, n-C18:0) => CO2 + phosphatidylethanolamine (dioctadecanoyl, n-C18:0)  (cytosol)
   Genes: HMPREF9432_RS08980
   MetaNetX MNXR69806

25. palmitoyl-1-acylglycerol-3-phosphate O-acyltransferase, EC 2.3.1.51
   1-hexadecanoyl-sn-glycerol 3-phosphate + Palmitoyl-CoA (n-C16:0CoA) => CoA + 1,2-dihexadecanoyl-sn-glycerol 3-phosphate  (cytosol)
   Genes: HMPREF9432_RS04390
   MetaNetX MNXR94332

26. CDP-diacylglycerol synthetase (n-C16:0), EC 2.7.7.41
   CTP + H+ + 1,2-dihexadecanoyl-sn-glycerol 3-phosphate => CDP-1,2-dihexadecanoylglycerol + Diphosphate  (cytosol)
   Genes: HMPREF9432_RS05805
   MetaNetX MNXR82153

27. Phosphatidylserine syntase (n-C16:0), EC 2.7.8.8
   CDP-1,2-dihexadecanoylglycerol + L-serine => CMP + H+ + phosphatidylserine (dihexadecanoyl, n-C16:0)  (cytosol)
   Genes: HMPREF9432_RS08975
   MetaNetX MNXR69815

28. Phosphatidylserine decarboxylase (n-C16:0), EC 4.1.1.65
   H+ + phosphatidylserine (dihexadecanoyl, n-C16:0) => CO2 + phosphatidylethanolamine (dihexadecanoyl, n-C16:0)  (cytosol)
   Genes: HMPREF9432_RS08980
   MetaNetX MNXR69804

29. isotetradecanoyl-1-acylglycerol-3-phosphate O-acyltransferase, EC 2.3.1.51
   1-isotetradecanoyl-sn-glycerol 3-phosphate (12-methyl-tridecanoyl, iso-C14) + fa1coa,Iso-C14:0 CoA Isotetradecanoyl-CoA => CoA + H+ + 1,2-diisotetradecanoyl-sn-glycerol 3-phosphate (12-methyl-tridecanoyl, iso-C14)  (cytosol)
   Genes: HMPREF9432_RS04390
   MetaNetX MNXR28673

30. isotetradecanoyl-phosphatidate cytidylyltransferase, EC 2.7.7.41
   CTP + H+ + 1,2-diisotetradecanoyl-sn-glycerol 3-phosphate (12-methyl-tridecanoyl, iso-C14) => CDP-1,2-diisotetradecanoylglycerol (12-methyl-tridecanoyl, iso-C14) + Diphosphate  (cytosol)
   Genes: HMPREF9432_RS05805
   MetaNetX MNXR80503

31. isotetradecanoyl-CDPdiacylglycerol-serine O-phosphatidyltransferase, EC 2.7.8.8
   CDP-1,2-diisotetradecanoylglycerol (12-methyl-tridecanoyl, iso-C14) + L-serine => CMP + H+ + Phosphatidylserine (12-methyl-tridecanoyl, iso-C14)  (cytosol)
   Genes: HMPREF9432_RS08975
   MetaNetX MNXR28685

32. isotetradecanoyl-phosphatidylserine decarboxylase, EC 4.1.1.65
   H+ + Phosphatidylserine (12-methyl-tridecanoyl, iso-C14) => CO2 + Phosphatidylethanolamine (12-methyl-tridecanoyl, iso-C14)  (cytosol)
   Genes: HMPREF9432_RS08980
   MetaNetX MNXR28691

33. isotetradecanoyl-glycerol-3-phosphate O-acyltransferase, EC 2.3.1.15
   Glycerol 3-phosphate + H+ + fa1coa,Iso-C14:0 CoA Isotetradecanoyl-CoA => 1-isotetradecanoyl-sn-glycerol 3-phosphate (12-methyl-tridecanoyl, iso-C14) + CoA  (cytosol)
   Genes: HMPREF9432_RS03560 and HMPREF9432_RS09735
   MetaNetX MNXR28664

34. isopentadecanoyl-1-acylglycerol-3-phosphate O-acyltransferase, EC 2.3.1.51
   1-isopentadecanoyl-sn-glycerol 3-phosphate (13-methyl-tetradecanoyl, iso-C15) + fa3coa,Iso-C15:0 CoA Isopentadecanoyl-CoA => CoA + H+ + 1,2-diisopentadecanoyl-sn-glycerol 3-phosphate (13-methyl-tetradecanoyl, iso-C15)  (cytosol)
   Genes: HMPREF9432_RS04390
   MetaNetX MNXR28674

35. isopentadecanoyl-phosphatidate cytidylyltransferase, EC 2.7.7.41
   CTP + H+ + 1,2-diisopentadecanoyl-sn-glycerol 3-phosphate (13-methyl-tetradecanoyl, iso-C15) => CDP-1,2-diisopentadecanoylglycerol (13-methyl-tetradecanoyl, iso-C15) + Diphosphate  (cytosol)
   Genes: HMPREF9432_RS05805
   MetaNetX MNXR80504

36. isopentadecanoyl-CDPdiacylglycerol-serine O-phosphatidyltransferase, EC 2.7.8.8
   CDP-1,2-diisopentadecanoylglycerol (13-methyl-tetradecanoyl, iso-C15) + L-serine => CMP + H+ + Phosphatidylserine (13-methyl-tetradecanoyl, iso-C15)  (cytosol)
   Genes: HMPREF9432_RS08975
   MetaNetX MNXR28686

37. isopentadecanoyl-phosphatidylserine decarboxylase, EC 4.1.1.65
   H+ + Phosphatidylserine (13-methyl-tetradecanoyl, iso-C15) => CO2 + Phosphatidylethanolamine (13-methyl-tetradecanoyl, iso-C15)  (cytosol)
   Genes: HMPREF9432_RS08980
   MetaNetX MNXR28692

38. isopentadecanoyl-glycerol-3-phosphate O-acyltransferase, EC 2.3.1.15
   Glycerol 3-phosphate + H+ + fa3coa,Iso-C15:0 CoA Isopentadecanoyl-CoA => 1-isopentadecanoyl-sn-glycerol 3-phosphate (13-methyl-tetradecanoyl, iso-C15) + CoA  (cytosol)
   Genes: HMPREF9432_RS09735 and HMPREF9432_RS03560
   MetaNetX MNXR28665

39. isoheptadecanoyl-1-acylglycerol-3-phosphate O-acyltransferase, EC 2.3.1.51
   1-isoheptadecanoyl-sn-glycerol 3-phosphate (15-methyl-hexadecanoyl, iso-C17) + fa11coa, Iso-C17:0 CoA Isoheptadecanoyl-CoA => CoA + 1,2-diisoheptadecanoyl-sn-glycerol 3-phosphate (15-methyl-hexadecanoyl, iso-C17)  (cytosol)
   Genes: HMPREF9432_RS04390
   MetaNetX MNXR28672

40. isoheptadecanoyl-phosphatidate cytidylyltransferase, EC 2.7.7.41
   CTP + H+ + 1,2-diisoheptadecanoyl-sn-glycerol 3-phosphate (15-methyl-hexadecanoyl, iso-C17) => CDP-1,2-diisoheptadecanoylglycerol (15-methyl-hexadecanoyl, iso-C17) + Diphosphate  (cytosol)
   Genes: HMPREF9432_RS05805
   MetaNetX MNXR80501

41. isoheptadecanoyl-CDPdiacylglycerolsn-glycerol-3-phosphate 3-phosphatidyltransferase, EC 2.7.8.5
   CDP-1,2-diisoheptadecanoylglycerol (15-methyl-hexadecanoyl, iso-C17) + Glycerol 3-phosphate => CMP + H+ + Phosphatidylglycerophosphate (15-methyl-hexadecanoyl, iso-C17)  (cytosol)
   MetaNetX MNXR28716

42. isoheptadecanoyl-Phosphatidylglycerophosphate phosphohydrolase, EC 3.1.3.27
   H2O + Phosphatidylglycerophosphate (15-methyl-hexadecanoyl, iso-C17) => Phosphatidylglycerol (15-methyl-hexadecanoyl, iso-C17) + phosphate  (cytosol)
   MetaNetX MNXR28722

43. isoheptadecanoyl-CDPdiacylglycerol-serine O-phosphatidyltransferase, EC 2.7.8.8
   CDP-1,2-diisoheptadecanoylglycerol (15-methyl-hexadecanoyl, iso-C17) + L-serine => CMP + H+ + Phosphatidylserine (15-methyl-hexadecanoyl, iso-C17)  (cytosol)
   Genes: HMPREF9432_RS08975
   MetaNetX MNXR28683

44. isoheptadecanoyl-phosphatidylserine decarboxylase, EC 4.1.1.65
   H+ + Phosphatidylserine (15-methyl-hexadecanoyl, iso-C17) => CO2 + Phosphatidylethanolamine (15-methyl-hexadecanoyl, iso-C17)  (cytosol)
   Genes: HMPREF9432_RS08980
   MetaNetX MNXR28689

45. isoheptadecanoyl-glycerol-3-phosphate O-acyltransferase, EC 2.3.1.15
   Glycerol 3-phosphate + fa11coa, Iso-C17:0 CoA Isoheptadecanoyl-CoA => 1-isoheptadecanoyl-sn-glycerol 3-phosphate (15-methyl-hexadecanoyl, iso-C17) + CoA  (cytosol)
   Genes: HMPREF9432_RS03560 and HMPREF9432_RS09735
   MetaNetX MNXR28662

46. isohexadecanoyl-1-acylglycerol-3-phosphate O-acyltransferase, EC 2.3.1.51
   1-isohexadecanoyl-sn-glycerol 3-phosphate (14-methyl-pentadecanoyl, iso-C16) + fa6coa,Iso-C16:0 CoA Isohexadecanoyl-CoA => CoA + H+ + 1,2-diisohexadecanoyl-sn-glycerol 3-phosphate (14-methyl-pentadecanoyl, iso-C16)  (cytosol)
   Genes: HMPREF9432_RS04390
   MetaNetX MNXR28676

47. isohexadecanoyl-phosphatidate cytidylyltransferase, EC 2.7.7.41
   CTP + H+ + 1,2-diisohexadecanoyl-sn-glycerol 3-phosphate (14-methyl-pentadecanoyl, iso-C16) => CDP-1,2-diisohexadecanoylglycerol (14-methyl-pentadecanoyl, iso-C16) + Diphosphate  (cytosol)
   Genes: HMPREF9432_RS05805
   MetaNetX MNXR80506

48. isohexadecanoyl-CDPdiacylglycerol-serine O-phosphatidyltransferase, EC 2.7.8.8
   CDP-1,2-diisohexadecanoylglycerol (14-methyl-pentadecanoyl, iso-C16) + L-serine => CMP + H+ + Phosphatidylserine (14-methyl-pentadecanoyl, iso-C16)  (cytosol)
   Genes: HMPREF9432_RS08975
   MetaNetX MNXR28688

49. isohexadecanoyl-phosphatidylserine decarboxylase, EC 4.1.1.65
   H+ + Phosphatidylserine (14-methyl-pentadecanoyl, iso-C16) => CO2 + Phosphatidylethanolamine (14-methyl-pentadecanoyl, iso-C16)  (cytosol)
   Genes: HMPREF9432_RS08980
   MetaNetX MNXR28694

50. isohexadecanoyl-glycerol-3-phosphate O-acyltransferase, EC 2.3.1.15
   Glycerol 3-phosphate + H+ + fa6coa,Iso-C16:0 CoA Isohexadecanoyl-CoA => 1-isohexadecanoyl-sn-glycerol 3-phosphate (14-methyl-pentadecanoyl, iso-C16) + CoA  (cytosol)
   Genes: HMPREF9432_RS03560 and HMPREF9432_RS09735
   MetaNetX MNXR28667

51. anteisopentadecanoyl-1-acylglycerol-3-phosphate O-acyltransferase, EC 2.3.1.51
   1-anteisopentadecanoyl-sn-glycerol 3-phosphate (12-methyl-tetradecanoyl, anteiso-C15) + fa4coa,Anteiso-C15:0 CoA Anteisopentadecanoyl-CoA => CoA + H+ + 1,2-dianteisopentadecanoyl-sn-glycerol 3-phosphate (12-methyl-tetradecanoyl, anteiso-C15)  (cytosol)
   Genes: HMPREF9432_RS04390
   MetaNetX MNXR28675

52. anteisopentadecanoyl-phosphatidate cytidylyltransferase, EC 2.7.7.41
   CTP + H+ + 1,2-dianteisopentadecanoyl-sn-glycerol 3-phosphate (12-methyl-tetradecanoyl, anteiso-C15) => CDP-1,2-dianteisopentadecanoylglycerol (12-methyl-tetradecanoyl, anteiso-C15) + Diphosphate  (cytosol)
   Genes: HMPREF9432_RS05805
   MetaNetX MNXR80505

53. anteisopentadecanoyl-CDPdiacylglycerol-serine O-phosphatidyltransferase, EC 2.7.8.8
   CDP-1,2-dianteisopentadecanoylglycerol (12-methyl-tetradecanoyl, anteiso-C15) + L-serine => CMP + H+ + Phosphatidylserine (12-methyl-tetradecanoyl, anteiso-C15)  (cytosol)
   Genes: HMPREF9432_RS08975
   MetaNetX MNXR28687

54. anteisopentadecanoyl-phosphatidylserine decarboxylase, EC 4.1.1.65
   H+ + Phosphatidylserine (12-methyl-tetradecanoyl, anteiso-C15) => CO2 + Phosphatidylethanolamine (12-methyl-tetradecanoyl, anteiso-C15)  (cytosol)
   Genes: HMPREF9432_RS08980
   MetaNetX MNXR28693

55. anteisopentadecanoyl-glycerol-3-phosphate O-acyltransferase, EC 2.3.1.15
   fa4coa,Anteiso-C15:0 CoA Anteisopentadecanoyl-CoA + Glycerol 3-phosphate + H+ => 1-anteisopentadecanoyl-sn-glycerol 3-phosphate (12-methyl-tetradecanoyl, anteiso-C15) + CoA  (cytosol)
   Genes: HMPREF9432_RS09735 and HMPREF9432_RS03560
   MetaNetX MNXR28666

56. anteisoheptadecanoyl-1-acylglycerol-3-phosphate O-acyltransferase, EC 2.3.1.51
   1-anteisoheptadecanoyl-sn-glycerol 3-phosphate (14-methyl-hexadecanoyl, anteiso-C17) + fa12coa,Anteiso-C17:0 CoA Anteisoheptadecanoyl-CoA => CoA + 1,2-dianteisoheptadecanoyl-sn-glycerol 3-phosphate (14-methyl-hexadecanoyl, anteiso-C17)  (cytosol)
   Genes: HMPREF9432_RS04390
   MetaNetX MNXR28671

57. anteisoheptadecanoyl-phosphatidate cytidylyltransferase, EC 2.7.7.41
   CTP + H+ + 1,2-dianteisoheptadecanoyl-sn-glycerol 3-phosphate (14-methyl-hexadecanoyl, anteiso-C17) => CDP-1,2-dianteisoheptadecanoylglycerol (14-methyl-hexadecanoyl, anteiso-C17) + Diphosphate  (cytosol)
   Genes: HMPREF9432_RS05805
   MetaNetX MNXR80502

58. anteisoheptadecanoyl-CDPdiacylglycerolsn-glycerol-3-phosphate 3-phosphatidyltransferase, EC 2.7.8.5
   CDP-1,2-dianteisoheptadecanoylglycerol (14-methyl-hexadecanoyl, anteiso-C17) + Glycerol 3-phosphate => CMP + H+ + Phosphatidylglycerophosphate (14-methyl-hexadecanoyl, anteiso-C17)  (cytosol)
   MetaNetX MNXR28717

59. anteisoheptadecanoyl-Phosphatidylglycerophosphate phosphohydrolase, EC 3.1.3.27
   H2O + Phosphatidylglycerophosphate (14-methyl-hexadecanoyl, anteiso-C17) => Phosphatidylglycerol (14-methyl-hexadecanoyl, anteiso-C17) + phosphate  (cytosol)
   MetaNetX MNXR28723

60. anteisoheptadecanoyl-CDPdiacylglycerol-serine O-phosphatidyltransferase, EC 2.7.8.8
   CDP-1,2-dianteisoheptadecanoylglycerol (14-methyl-hexadecanoyl, anteiso-C17) + L-serine => CMP + H+ + Phosphatidylserine (14-methyl-hexadecanoyl, anteiso-C17)  (cytosol)
   Genes: HMPREF9432_RS08975
   MetaNetX MNXR28684

61. anteisoheptadecanoyl-phosphatidylserine decarboxylase, EC 4.1.1.65
   H+ + Phosphatidylserine (14-methyl-hexadecanoyl, anteiso-C17) => CO2 + Phosphatidylethanolamine (14-methyl-hexadecanoyl, anteiso-C17)  (cytosol)
   Genes: HMPREF9432_RS08980
   MetaNetX MNXR28690

62. anteisoheptadecanoyl-glycerol-3-phosphate O-acyltransferase, EC 2.3.1.15
   fa12coa,Anteiso-C17:0 CoA Anteisoheptadecanoyl-CoA + Glycerol 3-phosphate => 1-anteisoheptadecanoyl-sn-glycerol 3-phosphate (14-methyl-hexadecanoyl, anteiso-C17) + CoA  (cytosol)
   Genes: HMPREF9432_RS09735 and HMPREF9432_RS03560
   MetaNetX MNXR28663

63. glycerol-3-phosphate acyltransferase (C12:0), EC 2.3.1.15
   Dodecanoyl-ACP (n-C12:0ACP) + Glycerol 3-phosphate => 1-acyl-sn-glycerol 3-phosphate(2-) + acyl carrier protein  (cytosol)
   Genes: HMPREF9432_RS03560 and HMPREF9432_RS09735
   MetaNetX MNXR55513

64. 1-tetradecanoyl-sn-glycerol 3-phosphate O-acyltransferase (n-C12:0), EC 2.3.1.51
   1-acyl-sn-glycerol 3-phosphate(2-) + Dodecanoyl-ACP (n-C12:0ACP) => acyl carrier protein + 1,2-didodecanoyl-sn-glycerol 3-phosphate  (cytosol)
   Genes: HMPREF9432_RS04390
   MetaNetX MNXR68311

65. CDP-diacylglycerol synthetase (n-C12:0), EC 2.7.7.41
   CTP + H+ + 1,2-didodecanoyl-sn-glycerol 3-phosphate => CDP-1,2-didodecanoylglycerol + Diphosphate  (cytosol)
   Genes: HMPREF9432_RS05805
   MetaNetX MNXR68647

66. Phosphatidylserine syntase (n-C12:0), EC 2.7.8.8
   CDP-1,2-didodecanoylglycerol + L-serine => CMP + H+ + phosphatidylserine (didodecanoyl, n-C12:0)  (cytosol)
   Genes: HMPREF9432_RS08975
   MetaNetX MNXR69812

67. Phosphatidylserine decarboxylase (n-C12:0), EC 4.1.1.65
   H+ + phosphatidylserine (didodecanoyl, n-C12:0) => CO2 + phosphatidylethanolamine (didodecanoyl, n-C12:0)  (cytosol)
   Genes: HMPREF9432_RS08980
   MetaNetX MNXR84034

68. glycerol-3-phosphate acyltransferase (C14:0), EC 2.3.1.15
   Glycerol 3-phosphate + Myristoyl-ACP (n-C14:0ACP) => 1-tetradecanoyl-sn-glycerol 3-phosphate + acyl carrier protein  (cytosol)
   Genes: HMPREF9432_RS03560 and HMPREF9432_RS09735
   MetaNetX MNXR69065

69. 1-tetradecanoyl-sn-glycerol 3-phosphate O-acyltransferase (n-C14:0), EC 2.3.1.51
   1-tetradecanoyl-sn-glycerol 3-phosphate + Myristoyl-ACP (n-C14:0ACP) => acyl carrier protein + 1,2-ditetradecanoyl-sn-glycerol 3-phosphate  (cytosol)
   Genes: HMPREF9432_RS04390
   MetaNetX MNXR81582

70. glycerol-3-phosphate acyltransferase (C14:1), EC 2.3.1.15
   Glycerol 3-phosphate + cis-tetradec-7-enoyl-[acyl-carrier protein] (n-C14:1) => 1-tetradec-7-enoyl-sn-glycerol 3-phosphate + acyl carrier protein  (cytosol)
   Genes: HMPREF9432_RS03560 and HMPREF9432_RS09735
   MetaNetX MNXR69066

71. 1-tetradec-7-enoyl-sn-glycerol 3-phosphate O-acyltransferase (n-C14:1), EC 2.3.1.51
   1-tetradec-7-enoyl-sn-glycerol 3-phosphate + cis-tetradec-7-enoyl-[acyl-carrier protein] (n-C14:1) => acyl carrier protein + 1,2-ditetradec-7-enoyl-sn-glycerol 3-phosphate  (cytosol)
   Genes: HMPREF9432_RS04390
   MetaNetX MNXR68313

72. CDP-diacylglycerol synthetase (n-C14:1), EC 2.7.7.41
   CTP + H+ + 1,2-ditetradec-7-enoyl-sn-glycerol 3-phosphate => CDP-1,2-ditetradec-7-enoylglycerol + Diphosphate  (cytosol)
   Genes: HMPREF9432_RS05805
   MetaNetX MNXR68649

73. Phosphatidylserine syntase (n-C14:1), EC 2.7.8.8
   CDP-1,2-ditetradec-7-enoylglycerol + L-serine => CMP + H+ + phosphatidylserine (ditetradec-7-enoyl, n-C14:1)  (cytosol)
   Genes: HMPREF9432_RS08975
   MetaNetX MNXR69814

74. Phosphatidylserine decarboxylase (n-C14:1), EC 4.1.1.65
   H+ + phosphatidylserine (ditetradec-7-enoyl, n-C14:1) => CO2 + phosphatidylethanolamine (ditetradec-7-enoyl, n-C14:1)  (cytosol)
   Genes: HMPREF9432_RS08980
   MetaNetX MNXR94266

75. glycerol-3-phosphate acyltransferase (C16:0), EC 2.3.1.15
   Glycerol 3-phosphate + Palmitoyl-ACP (n-C16:0ACP) => 1-hexadecanoyl-sn-glycerol 3-phosphate + acyl carrier protein  (cytosol)
   Genes: HMPREF9432_RS03560 and HMPREF9432_RS09735
   MetaNetX MNXR69067

76. 1-hexadecanoyl-sn-glycerol 3-phosphate O-acyltransferase (n-C16:0), EC 2.3.1.51
   1-hexadecanoyl-sn-glycerol 3-phosphate + Palmitoyl-ACP (n-C16:0ACP) => acyl carrier protein + 1,2-dihexadecanoyl-sn-glycerol 3-phosphate  (cytosol)
   Genes: HMPREF9432_RS04390
   MetaNetX MNXR81583

77. glycerol-3-phosphate acyltransferase (C16:1), EC 2.3.1.15
   Glycerol 3-phosphate + cis-hexadec-9-enoyl-[acyl-carrier protein] (n-C16:1) => 1-hexadec-9-enoyl-sn-glycerol 3-phosphate + acyl carrier protein  (cytosol)
   Genes: HMPREF9432_RS09735 and HMPREF9432_RS03560
   MetaNetX MNXR82925

78. 1-hexadec-7-enoyl-sn-glycerol 3-phosphate O-acyltransferase (n-C16:1), EC 2.3.1.51
   1-hexadec-9-enoyl-sn-glycerol 3-phosphate + cis-hexadec-9-enoyl-[acyl-carrier protein] (n-C16:1) => acyl carrier protein + 1,2-dihexadec-9-enoyl-sn-glycerol 3-phosphate  (cytosol)
   Genes: HMPREF9432_RS04390
   MetaNetX MNXR81585

79. CDP-diacylglycerol synthetase (n-C16:1), EC 2.7.7.41
   CTP + H+ + 1,2-dihexadec-9-enoyl-sn-glycerol 3-phosphate => CDP-1,2-dihexadec-9-enoylglycerol + Diphosphate  (cytosol)
   Genes: HMPREF9432_RS05805
   MetaNetX MNXR68652

80. Phosphatidylserine syntase (n-C16:1), EC 2.7.8.8
   CDP-1,2-dihexadec-9-enoylglycerol + L-serine => CMP + H+ + phosphatidylserine (dihexadec-9-enoyl, n-C16:1)  (cytosol)
   Genes: HMPREF9432_RS08975
   MetaNetX MNXR69816

81. Phosphatidylserine decarboxylase (n-C16:1), EC 4.1.1.65
   H+ + phosphatidylserine (dihexadec-9-enoyl, n-C16:1) => CO2 + phosphatidylethanolamine (dihexadec-9enoyl, n-C16:1)  (cytosol)
   Genes: HMPREF9432_RS08980
   MetaNetX MNXR84036

82. glycerol-3-phosphate acyltransferase (C18:0), EC 2.3.1.15
   Glycerol 3-phosphate + Octadecanoyl-ACP (n-C18:0ACP) => 1-octadecanoyl-sn-glycerol 3-phosphate + acyl carrier protein  (cytosol)
   Genes: HMPREF9432_RS03560 and HMPREF9432_RS09735
   MetaNetX MNXR82926

83. 1-octadecanoyl-sn-glycerol 3-phosphate O-acyltransferase (n-C18:0), EC 2.3.1.51
   1-octadecanoyl-sn-glycerol 3-phosphate + Octadecanoyl-ACP (n-C18:0ACP) => acyl carrier protein + 1,2-dioctadecanoyl-sn-glycerol 3-phosphate  (cytosol)
   Genes: HMPREF9432_RS04390
   MetaNetX MNXR81586

84. glycerol-3-phosphate acyltransferase (C18:1), EC 2.3.1.15
   Glycerol 3-phosphate + cis-octadec-11-enoyl-[acyl-carrier protein] (n-C18:1) => 1-octadec-11-enoyl-sn-glycerol 3-phosphate + acyl carrier protein  (cytosol)
   Genes: HMPREF9432_RS03560 and HMPREF9432_RS09735
   MetaNetX MNXR82928

85. 1-octadec-7-enoyl-sn-glycerol 3-phosphate O-acyltransferase (n-C18:1), EC 2.3.1.51
   1-octadec-11-enoyl-sn-glycerol 3-phosphate + cis-octadec-11-enoyl-[acyl-carrier protein] (n-C18:1) => acyl carrier protein + 1,2-dioctadec-11-enoyl-sn-glycerol 3-phosphate  (cytosol)
   Genes: HMPREF9432_RS04390
   MetaNetX MNXR81588

86. CDP-diacylglycerol synthetase (n-C18:1), EC 2.7.7.41
   CTP + H+ + 1,2-dioctadec-11-enoyl-sn-glycerol 3-phosphate => CDP-1,2-dioctadec-11-enoylglycerol + Diphosphate  (cytosol)
   Genes: HMPREF9432_RS05805
   MetaNetX MNXR68654

87. Phosphatidylserine syntase (n-C18:1), EC 2.7.8.8
   CDP-1,2-dioctadec-11-enoylglycerol + L-serine => CMP + H+ + phosphatidylserine (dioctadec-11-enoyl, n-C18:1)  (cytosol)
   Genes: HMPREF9432_RS08975
   MetaNetX MNXR69818

88. Phosphatidylserine decarboxylase (n-C18:1), EC 4.1.1.65
   H+ + phosphatidylserine (dioctadec-11-enoyl, n-C18:1) => CO2 + phosphatidylethanolamine (dioctadec-11-enoyl, n-C18:1)  (cytosol)
   Genes: HMPREF9432_RS08980
   MetaNetX MNXR69807

89. Glycerol-3-Phosphate Dehydrogenase (NAD), EC 1.1.1.94
   Glycerol 3-phosphate + NAD+ <=> Dihydroxyacetone phosphate + H+ + NADH  (cytosol)
   Genes: HMPREF9432_RS09605
   MetaNetX MNXR2438

90. glycerol-3-phosphate dehydrogenase (NADP), EC 1.1.1.94
   Glycerol 3-phosphate + NADP+ => Dihydroxyacetone phosphate + H+ + NADPH  (cytosol)
   Genes: HMPREF9432_RS09605
   Rhea 11099; KEGG R00844; MetaNetX MNXR99877